D-Glutamine and D-glutamate metabolism in Coprinopsis cinerea (strain Okayama-7 / 130 / ATCC MYA-4618 / FGSC 9003)
Subsystem of Path2Models BMID000000141739, a genome-scale metabolic model of Coprinopsis cinerea (strain Okayama-7 / 130 / ATCC MYA-4618 / FGSC 9003). It holds 3 reactions and 5 genes.
The model assigns no subsystems; reactions are grouped by the KEGG pathway of their KEGG reaction, so a group may be only a fragment of its pathway. Arrows are two-way because the pipeline did not curate directions.

reaction | equation | compartment | EC | gene rule | PMID
L-Glutamine amidohydrolase | H2O + L-glutamine zwitterion <=> NH4(+) + L-glutamate | intracellular | 1.4.1.13, 1.4.7.1, 3.5.1.2, 3.5.1.38, 4.3.3.6, 6.3.5.4, 6.3.5.5 | CC1G_00362 or CC1G_12298 | -
L-glutamate:NAD+ oxidoreductase (deaminating) | H2O + NAD(+) + L-glutamate <=> H(+) + NADH(2-) + NH4(+) + 2-oxoglutarate | intracellular | 1.4.1.2, 1.4.1.3, 1.4.1.4 | CC1G_05055 or CC1G_05483 or CC1G_13933 | -
L-Glutamate:NADP+ oxidoreductase (deaminating) | H2O + NADP(+) + L-glutamate <=> H(+) + NH4(+) + 2-oxoglutarate + NADPH | intracellular | 1.4.1.13, 1.4.1.2, 1.4.1.3, 1.4.1.4 | CC1G_05483 or CC1G_05055 or CC1G_13933 | -

Genes: CC1G_05055, CC1G_05483, CC1G_13933, CC1G_00362, CC1G_12298